One subsystem of EMBL GEMs Celeribacter indicus P73, a genome-scale metabolic model of Celeribacter indicus P73: 21 reactions and 16 genes.
The model file names no subsystems; reactions are grouped by the subsystem or pathway that their identifiers have in BiGG, VMH, KEGG or MetaCyc, so a group may be only a fragment of its pathway.

1. 4 hydroxybenzoate NADPHoxygen oxidoreductase  3 hydroxylating, EC 1.14.13.33
   4-Hydroxybenzoate + H+ + NADPH + O2 => H2O + NADP+ + 3,4-Dihydroxybenzoate  (cytosol)
   Genes: WP_043868615.1

2. Protocatechuate 3 4 dioxygenase, EC 1.13.11.3
   O2 + 3,4-Dihydroxybenzoate => 2 H+ + Cis,cis-Butadiene-1,2,4-tricarboxylate  (cytosol)
   Genes: WP_043868612.1 and WP_043868613.1

3. MUCCY kt, EC 5.5.1.2
   H+ + Cis,cis-Butadiene-1,2,4-tricarboxylate => 4-Carboxymuconolactone  (cytosol)
   Genes: WP_043868614.1

4. 4CMLCL kt, EC 4.1.1.44
   H+ + 4-Carboxymuconolactone => CO2 + 5-Oxo-4,5-dihydrofuran-2-acetate  (cytosol)
   Genes: WP_043868611.1

5. Mucolactone isomerase, EC 5.3.3.4
   Mucolactone <=> 5-Oxo-4,5-dihydrofuran-2-acetate  (cytosol)

6. 3-oxoadipate enol-lactone hydrolase, EC 3.1.1.24
   H2O + 5-Oxo-4,5-dihydrofuran-2-acetate => H+ + 3-Oxoadipate  (cytosol)
   Genes: WP_043868610.1 or WP_043868980.1

7. 3-oxoadipate CoA-transferase, EC 2.8.3.6
   Succinyl-CoA + 3-Oxoadipate => 3-Oxoadipyl-CoA + Succinate  (cytosol)
   Genes: WP_043868606.1 and WP_082033343.1

8. Benzoate 1,2-dioxygenase, EC 1.14.12.10
   H+ + NADH + O2 + Benzoate => NAD+ + Cis-1,2-Dihydroxycyclohexa-3,5-diene-1-carboxylate  (cytosol)

9. 1,2-dihydrodihydroxybenzoate dehydrogenase, EC 1.3.1.25
   NAD+ + Cis-1,2-Dihydroxycyclohexa-3,5-diene-1-carboxylate => CO2 + NADH + Catechol  (cytosol)
   Genes: WP_052453155.1

10. Catechol 1,2-dioxygenase;, EC 1.13.11.1
   O2 + Catechol => 2 H+ + Cis,cis-Muconate  (cytosol)
   Genes: WP_043868833.1

11. Muconate cycloisomerase, EC 5.5.1.1
   H+ + Cis,cis-Muconate <=> Mucolactone  (cytosol)
   Genes: WP_082033129.1

12. Feruloyl coenzyme A synthetase  AMP forming, EC 6.2.1.12
   ATP + CoA + 3,4-Dihydroxy-trans-cinnamate => AMP + Diphosphate + Caffeoyl-CoA  (cytosol)
   Genes: WP_043869110.1

13. Enoyl CoA hydratasealdolase
   H2O + Caffeoyl-CoA => Acetyl-CoA + 3,4-dihydroxybenzaldehyde  (cytosol)

14. VNDH 3
   H2O + NAD+ + 3,4-dihydroxybenzaldehyde => 2 H+ + NADH + 3,4-Dihydroxybenzoate  (cytosol)
   Genes: WP_043868198.1

15. Coniferyl alcohol dehydrogenase
   NAD+ + Coniferol => H+ + NADH + Coniferyl aldehyde  (cytosol)

16. Coniferyl aldehyde dehydrogenase, EC 1.2.1.68
   H2O + NAD+ + Coniferyl aldehyde => 2 H+ + NADH + Ferulate  (cytosol)
   Genes: WP_043869026.1

17. Feruloyl coenzyme A synthetase  AMP forming, EC 6.2.1.34
   ATP + CoA + Ferulate => AMP + Diphosphate + Feruloyl-CoA  (cytosol)
   Genes: WP_043869110.1

18. Enoyl coa hydratasealdolase, EC 4.1.2.41
   H2O + Feruloyl-CoA => Acetyl-CoA + Vanillin  (cytosol)

19. VanillinNAD oxidoreductase, EC 1.2.1.67
   H2O + NAD+ + Vanillin => 2 H+ + NADH + Vanillate  (cytosol)
   Genes: WP_043868198.1

20. Vanillateoxygen oxidoreductase  demethylating, EC 1.14.13.82
   H+ + NADH + O2 + Vanillate => Formaldehyde + H2O + NAD+ + 3,4-Dihydroxybenzoate  (cytosol)

21. Dehydroshikimate dehydratase, EC 4.2.1.118
   3-Dehydroshikimate => H2O + 3,4-Dihydroxybenzoate  (cytosol)
   Genes: WP_043868039.1

Subsystem: Aromatic Compounds Degradation, B Ketoadipate pathway